# Fatty acid biosynthesis - Arcobacter roscoffensis
KEGG pathway aros00061
Organism: Arcobacter roscoffensis (Prokaryotes > Bacteria > Campylobacterota > Arcobacter)
The steps and any description are KEGG's general ones. This genome's genes are matched to them by orthology.
Class: Metabolism > Lipid metabolism

Fatty acid biosynthesis, elongation (module M00083, complete in this genome)
Step 1: Acetyl-[acyl-carrier protein] + Malonyl-[acyl-carrier protein] => Acetoacetyl-[acp]. Acetyl-[acyl-carrier protein] + Malonyl-[acyl-carrier protein] <=> Acetoacetyl-[acp] + CO2 + Acyl-carrier protein (R04355, EC 2.3.1.179). Catalysed by 3-oxoacyl-[acyl-carrier-protein] synthase II: NJU99_01980.
Step 2: Acetoacetyl-[acp] <=> (3R)-3-Hydroxybutanoyl-[acyl-carrier protein]. (3R)-3-Hydroxybutanoyl-[acyl-carrier protein] + NADP+ <=> Acetoacetyl-[acp] + NADPH + H+ (R04533, EC 1.1.1.100). Catalysed by 3-oxoacyl-[acyl-carrier protein] reductase: fabG (NJU99_01990), NJU99_03805.
Step 3: (3R)-3-Hydroxybutanoyl-[acyl-carrier protein] <=> But-2-enoyl-[acyl-carrier protein]. (3R)-3-Hydroxybutanoyl-[acyl-carrier protein] <=> But-2-enoyl-[acyl-carrier protein] + H2O (R04428, EC 4.2.1.59). Catalysed by 3-hydroxyacyl-[acyl-carrier-protein] dehydratase: fabZ (NJU99_14410).
Step 4: But-2-enoyl-[acyl-carrier protein] <=> Butyryl-[acp]. Butyryl-[acp] + NAD+ <=> But-2-enoyl-[acyl-carrier protein] + NADH + H+ (R04429, EC 1.3.1.9). Catalysed by enoyl-[acyl-carrier protein] reductase I: fabI (NJU99_01515). Alternatively: Butyryl-[acp] + NADP+ <=> But-2-enoyl-[acyl-carrier protein] + NADPH + H+ (R04430, EC 1.3.1.10). Catalysed by enoyl-[acyl-carrier protein] reductase I: fabI.
Step 5: Butyryl-[acp] + Malonyl-[acyl-carrier protein] => 3-Oxohexanoyl-[acp]. Butyryl-[acp] + Malonyl-[acyl-carrier protein] <=> 3-Oxohexanoyl-[acp] + CO2 + Acyl-carrier protein (R04952, EC 2.3.1.179). Catalysed by 3-oxoacyl-[acyl-carrier-protein] synthase II: NJU99_01980.
Step 6: 3-Oxohexanoyl-[acp] <=> (3R)-3-Hydroxyhexanoyl-[acyl-carrier protein]. (3R)-3-Hydroxyhexanoyl-[acyl-carrier protein] + NADP+ <=> 3-Oxohexanoyl-[acp] + NADPH + H+ (R04953, EC 1.1.1.100). Catalysed by 3-oxoacyl-[acyl-carrier protein] reductase: fabG, NJU99_03805.
Step 7: (3R)-3-Hydroxyhexanoyl-[acyl-carrier protein] <=> trans-Hex-2-enoyl-[acp]. (3R)-3-Hydroxyhexanoyl-[acyl-carrier protein] <=> trans-Hex-2-enoyl-[acp] + H2O (R04954, EC 4.2.1.59). Catalysed by 3-hydroxyacyl-[acyl-carrier-protein] dehydratase: fabZ.
Step 8: trans-Hex-2-enoyl-[acp] <=> Hexanoyl-[acp]. Hexanoyl-[acp] + NAD+ <=> trans-Hex-2-enoyl-[acp] + NADH + H+ (R04955, EC 1.3.1.9). Catalysed by enoyl-[acyl-carrier protein] reductase I: fabI. Alternatively: Hexanoyl-[acp] + NADP+ <=> trans-Hex-2-enoyl-[acp] + NADPH + H+ (R04956, EC 1.3.1.10). Catalysed by enoyl-[acyl-carrier protein] reductase I: fabI.
Step 9: Hexanoyl-[acp] + Malonyl-[acyl-carrier protein] => 3-Oxooctanoyl-[acp]. Hexanoyl-[acp] + Malonyl-[acyl-carrier protein] <=> 3-Oxooctanoyl-[acp] + CO2 + Acyl-carrier protein (R04957, EC 2.3.1.179). Catalysed by 3-oxoacyl-[acyl-carrier-protein] synthase II: NJU99_01980.
Step 10: 3-Oxooctanoyl-[acp] <=> (3R)-3-Hydroxyoctanoyl-[acyl-carrier protein]. (3R)-3-Hydroxyoctanoyl-[acyl-carrier protein] + NADP+ <=> 3-Oxooctanoyl-[acp] + NADPH + H+ (R04536, EC 1.1.1.100). Catalysed by 3-oxoacyl-[acyl-carrier protein] reductase: fabG, NJU99_03805.
Step 11: (3R)-3-Hydroxyoctanoyl-[acyl-carrier protein] <=> trans-Oct-2-enoyl-[acp]. (3R)-3-Hydroxyoctanoyl-[acyl-carrier protein] <=> trans-Oct-2-enoyl-[acp] + H2O (R04537, EC 4.2.1.59). Catalysed by 3-hydroxyacyl-[acyl-carrier-protein] dehydratase: fabZ.
Step 12: trans-Oct-2-enoyl-[acp] <=> Octanoyl-[acp]. Octanoyl-[acp] + NAD+ <=> trans-Oct-2-enoyl-[acp] + NADH + H+ (R04958, EC 1.3.1.9). Catalysed by enoyl-[acyl-carrier protein] reductase I: fabI. Alternatively: Octanoyl-[acp] + NADP+ <=> trans-Oct-2-enoyl-[acp] + NADPH + H+ (R04959, EC 1.3.1.10). Catalysed by enoyl-[acyl-carrier protein] reductase I: fabI.
Step 13: Octanoyl-[acp] + Malonyl-[acyl-carrier protein] => 3-Oxodecanoyl-[acp]. Octanoyl-[acp] + Malonyl-[acyl-carrier protein] <=> 3-Oxodecanoyl-[acp] + CO2 + Acyl-carrier protein (R04960, EC 2.3.1.179). Catalysed by 3-oxoacyl-[acyl-carrier-protein] synthase II: NJU99_01980.
Step 14: 3-Oxodecanoyl-[acp] <=> (3R)-3-Hydroxydecanoyl-[acyl-carrier protein]. (3R)-3-Hydroxydecanoyl-[acyl-carrier protein] + NADP+ <=> 3-Oxodecanoyl-[acp] + NADPH (R04534, EC 1.1.1.100). Catalysed by 3-oxoacyl-[acyl-carrier protein] reductase: fabG, NJU99_03805.
Step 15: (3R)-3-Hydroxydecanoyl-[acyl-carrier protein] <=> trans-Dec-2-enoyl-[acp]. (3R)-3-Hydroxydecanoyl-[acyl-carrier protein] <=> trans-Dec-2-enoyl-[acp] + H2O (R04535, EC 4.2.1.59). Catalysed by 3-hydroxyacyl-[acyl-carrier-protein] dehydratase: fabZ.
Step 16: trans-Dec-2-enoyl-[acp] <=> Decanoyl-[acp]. Decanoyl-[acp] + NAD+ <=> trans-Dec-2-enoyl-[acp] + NADH + H+ (R04961, EC 1.3.1.9). Catalysed by enoyl-[acyl-carrier protein] reductase I: fabI. Alternatively: Decanoyl-[acp] + NADP+ <=> trans-Dec-2-enoyl-[acp] + NADPH + H+ (R04962, EC 1.3.1.10). Catalysed by enoyl-[acyl-carrier protein] reductase I: fabI.
Step 17: Decanoyl-[acp] + Malonyl-[acyl-carrier protein] => 3-Oxododecanoyl-[acp]. Decanoyl-[acp] + Malonyl-[acyl-carrier protein] <=> 3-Oxododecanoyl-[acp] + CO2 + Acyl-carrier protein (R04963, EC 2.3.1.179). Catalysed by 3-oxoacyl-[acyl-carrier-protein] synthase II: NJU99_01980.
Step 18: 3-Oxododecanoyl-[acp] <=> (3R)-3-Hydroxydodecanoyl-[acyl-carrier protein]. (3R)-3-Hydroxydodecanoyl-[acyl-carrier protein] + NADP+ <=> 3-Oxododecanoyl-[acp] + NADPH + H+ (R04964, EC 1.1.1.100). Catalysed by 3-oxoacyl-[acyl-carrier protein] reductase: fabG, NJU99_03805.
Step 19: (3R)-3-Hydroxydodecanoyl-[acyl-carrier protein] <=> trans-Dodec-2-enoyl-[acp]. (3R)-3-Hydroxydodecanoyl-[acyl-carrier protein] <=> trans-Dodec-2-enoyl-[acp] + H2O (R04965, EC 4.2.1.59). Catalysed by 3-hydroxyacyl-[acyl-carrier-protein] dehydratase: fabZ.
Step 20: trans-Dodec-2-enoyl-[acp] <=> Dodecanoyl-[acyl-carrier protein]. Dodecanoyl-[acyl-carrier protein] + NAD+ <=> trans-Dodec-2-enoyl-[acp] + NADH + H+ (R04724, EC 1.3.1.9). Catalysed by enoyl-[acyl-carrier protein] reductase I: fabI. Alternatively: Dodecanoyl-[acyl-carrier protein] + NADP+ <=> trans-Dodec-2-enoyl-[acp] + NADPH + H+ (R04725, EC 1.3.1.10). Catalysed by enoyl-[acyl-carrier protein] reductase I: fabI.
Step 21: Dodecanoyl-[acyl-carrier protein] + Malonyl-[acyl-carrier protein] => 3-Oxotetradecanoyl-[acp]. Dodecanoyl-[acyl-carrier protein] + Malonyl-[acyl-carrier protein] <=> 3-Oxotetradecanoyl-[acp] + CO2 + Acyl-carrier protein (R04726, EC 2.3.1.179). Catalysed by 3-oxoacyl-[acyl-carrier-protein] synthase II: NJU99_01980.
Step 22: 3-Oxotetradecanoyl-[acp] <=> (3R)-3-Hydroxytetradecanoyl-[acyl-carrier protein]. (3R)-3-Hydroxytetradecanoyl-[acyl-carrier protein] + NADP+ <=> 3-Oxotetradecanoyl-[acp] + NADPH + H+ (R04566, EC 1.1.1.100). Catalysed by 3-oxoacyl-[acyl-carrier protein] reductase: fabG, NJU99_03805.
Step 23: (3R)-3-Hydroxytetradecanoyl-[acyl-carrier protein] <=> trans-Tetradec-2-enoyl-[acp]. (3R)-3-Hydroxytetradecanoyl-[acyl-carrier protein] <=> trans-Tetradec-2-enoyl-[acp] + H2O (R04568, EC 4.2.1.59). Catalysed by 3-hydroxyacyl-[acyl-carrier-protein] dehydratase: fabZ.
Step 24: trans-Tetradec-2-enoyl-[acp] <=> Tetradecanoyl-[acp]. Tetradecanoyl-[acp] + NAD+ <=> trans-Tetradec-2-enoyl-[acp] + NADH + H+ (R04966, EC 1.3.1.9). Catalysed by enoyl-[acyl-carrier protein] reductase I: fabI. Alternatively: Tetradecanoyl-[acp] + NADP+ <=> trans-Tetradec-2-enoyl-[acp] + NADPH + H+ (R04967, EC 1.3.1.10). Catalysed by enoyl-[acyl-carrier protein] reductase I: fabI.
Step 25: Tetradecanoyl-[acp] + Malonyl-[acyl-carrier protein] => 3-Oxohexadecanoyl-[acp]. Tetradecanoyl-[acp] + Malonyl-[acyl-carrier protein] <=> 3-Oxohexadecanoyl-[acp] + CO2 + Acyl-carrier protein (R04968, EC 2.3.1.179). Catalysed by 3-oxoacyl-[acyl-carrier-protein] synthase II: NJU99_01980.
Step 26: 3-Oxohexadecanoyl-[acp] <=> (3R)-3-Hydroxypalmitoyl-[acyl-carrier protein]. (3R)-3-Hydroxypalmitoyl-[acyl-carrier protein] + NADP+ <=> 3-Oxohexadecanoyl-[acp] + NADPH + H+ (R04543, EC 1.1.1.100). Catalysed by 3-oxoacyl-[acyl-carrier protein] reductase: fabG, NJU99_03805.
Step 27: (3R)-3-Hydroxypalmitoyl-[acyl-carrier protein] <=> trans-Hexadec-2-enoyl-[acp]. (3R)-3-Hydroxypalmitoyl-[acyl-carrier protein] <=> trans-Hexadec-2-enoyl-[acp] + H2O (R04544, EC 4.2.1.59). Catalysed by 3-hydroxyacyl-[acyl-carrier-protein] dehydratase: fabZ.
Step 28: trans-Hexadec-2-enoyl-[acp] <=> Hexadecanoyl-[acp]. Hexadecanoyl-[acp] + NAD+ <=> trans-Hexadec-2-enoyl-[acp] + NADH + H+ (R04969, EC 1.3.1.9). Catalysed by enoyl-[acyl-carrier protein] reductase I: fabI. Alternatively: Hexadecanoyl-[acp] + NADP+ <=> trans-Hexadec-2-enoyl-[acp] + NADPH + H+ (R04970, EC 1.3.1.10). Catalysed by enoyl-[acyl-carrier protein] reductase I: fabI.

Fatty acid biosynthesis, initiation (module M00082, complete in this genome)
Step 1: Acetyl-CoA <=> Malonyl-CoA. ATP + Acetyl-CoA + HCO3- <=> ADP + Orthophosphate + Malonyl-CoA (R00742, EC 6.4.1.2). Catalysed by acetyl-CoA carboxylase, biotin carboxylase subunit: NJU99_00415; acetyl-CoA carboxylase carboxyl transferase subunit alpha: accA (NJU99_01975); acetyl-CoA carboxylase carboxyl transferase subunit beta: accD (NJU99_03025); acetyl-CoA carboxylase biotin carboxyl carrier protein: accB (NJU99_00410).
Step 2: Malonyl-CoA => Malonyl-[acyl-carrier protein]. Malonyl-CoA + Acyl-carrier protein <=> CoA + Malonyl-[acyl-carrier protein] (R01626, EC 2.3.1.39). Catalysed by [acyl-carrier-protein] S-malonyltransferase: fabD (NJU99_11170).
Step 3: From the substrate of step 1: Acetyl-CoA => Acetyl-[acyl-carrier protein]. Reaction R01624. No gene is listed for this step.
Step 4: Acetyl-[acyl-carrier protein] + Malonyl-[acyl-carrier protein] => Acetoacetyl-[acp]. Reaction R04355 (NJU99_01980), as in step 1 of module M00083.
* Alternative to steps 3-4: Acetyl-CoA + Malonyl-[acyl-carrier protein] => Acetoacetyl-[acp]. Acetyl-CoA + Malonyl-[acyl-carrier protein] <=> Acetoacetyl-[acp] + CoA + CO2 (R10707, EC 2.3.1.180). Catalysed by 3-oxoacyl-[acyl-carrier-protein] synthase III: NJU99_13040.

Further reactions
* Hexadecanoic acid => Palmitoyl-CoA. ATP + Hexadecanoic acid + CoA <=> AMP + Palmitoyl-CoA + Diphosphate (R01280, EC 6.2.1.3). Catalysed by long-chain-fatty-acid---CoA ligase: NJU99_06195, NJU99_12850.
* Acyl-[acyl-carrier protein] + Malonyl-[acyl-carrier protein] => 3-Oxoacyl-[acyl-carrier protein]. Acyl-[acyl-carrier protein] + Malonyl-[acyl-carrier protein] <=> 3-Oxoacyl-[acyl-carrier protein] + CO2 + Acyl-carrier protein (R02768, EC 2.3.1.179). Catalysed by 3-oxoacyl-[acyl-carrier-protein] synthase II: NJU99_01980.
* 3-Oxoacyl-[acyl-carrier protein] <=> (3R)-3-Hydroxyacyl-[acyl-carrier protein]. (3R)-3-Hydroxyacyl-[acyl-carrier protein] + NADP+ <=> 3-Oxoacyl-[acyl-carrier protein] + NADPH + H+ (R02767, EC 1.1.1.100). Catalysed by 3-oxoacyl-[acyl-carrier protein] reductase: fabG, NJU99_03805.
* (3R)-3-Hydroxyacyl-[acyl-carrier protein] <=> trans-2,3-Dehydroacyl-[acyl-carrier protein]. (3R)-3-Hydroxyacyl-[acyl-carrier protein] <=> trans-2,3-Dehydroacyl-[acyl-carrier protein] + H2O (R10208, EC 4.2.1.59). Catalysed by 3-hydroxyacyl-[acyl-carrier-protein] dehydratase: fabZ.
* trans-2,3-Dehydroacyl-[acyl-carrier protein] <=> Acyl-[acyl-carrier protein]. Acyl-[acyl-carrier protein] + NAD+ <=> trans-2,3-Dehydroacyl-[acyl-carrier protein] + NADH + H+ (R01403, EC 1.3.1.9). Catalysed by enoyl-[acyl-carrier protein] reductase I: fabI.
* trans-2,3-Dehydroacyl-[acyl-carrier protein] <=> Acyl-[acyl-carrier protein]. Acyl-[acyl-carrier protein] + NADP+ <=> trans-2,3-Dehydroacyl-[acyl-carrier protein] + NADPH + H+ (R01404, EC 1.3.1.10). Catalysed by enoyl-[acyl-carrier protein] reductase I: fabI.
* Hexadecanoyl-[acp] + Malonyl-[acyl-carrier protein] => 3-Oxostearoyl-[acp]. Hexadecanoyl-[acp] + Malonyl-[acyl-carrier protein] <=> 3-Oxostearoyl-[acp] + Acyl-carrier protein + CO2 (R07762, EC 2.3.1.179). Catalysed by 3-oxoacyl-[acyl-carrier-protein] synthase II: NJU99_01980.
* 3-Oxostearoyl-[acp] <=> (3R)-3-Hydroxyoctadecanoyl-[acyl-carrier protein]. 3-Oxostearoyl-[acp] + NADPH + H+ <=> (3R)-3-Hydroxyoctadecanoyl-[acyl-carrier protein] + NADP+ (R07763, EC 1.1.1.100). Catalysed by 3-oxoacyl-[acyl-carrier protein] reductase: fabG, NJU99_03805.
* (3R)-3-Hydroxyoctadecanoyl-[acyl-carrier protein] <=> (2E)-Octadecenoyl-[acp]. (3R)-3-Hydroxyoctadecanoyl-[acyl-carrier protein] <=> (2E)-Octadecenoyl-[acp] + H2O (R07764, EC 2.3.1.-, 4.2.1.-). Catalysed by 3-hydroxyacyl-[acyl-carrier-protein] dehydratase: fabZ.
* (2E)-Octadecenoyl-[acp] <=> Octadecanoyl-[acyl-carrier protein]. (2E)-Octadecenoyl-[acp] + NADH + H+ <=> Octadecanoyl-[acyl-carrier protein] + NAD+ (R07765, EC 1.3.1.9). Catalysed by enoyl-[acyl-carrier protein] reductase I: fabI.
* Long-chain fatty acid => Long-chain acyl-CoA. ATP + Long-chain fatty acid + CoA <=> AMP + Diphosphate + Long-chain acyl-CoA (R00390, EC 6.2.1.3). Catalysed by long-chain-fatty-acid---CoA ligase: NJU99_06195, NJU99_12850.

Other genes on the map
* acpP (NJU99_01985): acyl carrier protein [K02078]

Modules complete in this genome
* beta-Oxidation, acyl-CoA synthesis (M00086)
* Fatty acid biosynthesis, initiation (M00082)
* Fatty acid biosynthesis, elongation (M00083)
